Organism: Micromonas commoda
Source: MapMan bin assignment (PLAZA 5.0)

Genes assigned to this bin (1):
- MCO05G676

MapMan bin: Phytohormone action > salicylic acid > biosynthesis > isochorismate synthase
Identifier: 11.8.1.1
Parent bin: Phytohormone action > salicylic acid > biosynthesis
